Organism: Pseudoxanthomonas suwonensis 11-1. Proteins placed by automatic annotation (unreviewed entries).

Sub-pathway: L-methionine from S-methyl-5-thio-alpha-D-ribose 1-phosphate
Step 1 of 6: S-methyl-5-thioribose-1-phosphate isomerase (EC 5.3.1.23). Genes: mtnA (Psesu_1731, E6WTS4)
  5-(methylsulfanyl)-alpha-D-ribose 1-phosphate = 5-(methylsulfanyl)-D-ribulose 1-phosphate [RHEA:19989]
  5-deoxy-alpha-D-ribose 1-phosphate = 5-deoxy-D-ribulose 1-phosphate [RHEA:61296]
Step 2 of 6: methylthioribulose 1-phosphate dehydratase (EC 4.2.1.109). Genes: mtnB (Psesu_1809, E6WU02)
  5-(methylsulfanyl)-D-ribulose 1-phosphate = 5-methylsulfanyl-2,3-dioxopentyl phosphate + H2O [RHEA:15549]
Step 3 of 6: acireductone synthase (EC 3.1.3.77). Genes: mtnC (Psesu_1811, E6WU04)
  5-methylsulfanyl-2,3-dioxopentyl phosphate + H2O = 1,2-dihydroxy-5-(methylsulfanyl)pent-1-en-3-one + phosphate [RHEA:21700]
Step 5 of 6: acireductone dioxygenase (Ni(2+)-requiring) (EC 1.13.11.53); acireductone dioxygenase (Fe(2+)-requiring) (EC 1.13.11.54). Genes: mtnD (Psesu_1810, E6WU03)
  1,2-dihydroxy-5-(methylsulfanyl)pent-1-en-3-one + O2 = 3-(methylsulfanyl)propanoate + CO + formate + 2 H(+) [RHEA:14161]
  1,2-dihydroxy-5-(methylsulfanyl)pent-1-en-3-one + O2 = 4-methylsulfanyl-2-oxobutanoate + formate + 2 H(+) [RHEA:24504]

Pathway: L-methionine biosynthesis via salvage pathway (amino-acid biosynthesis) in Pseudoxanthomonas suwonensis 11-1.
